Galactose metabolism in Pseudoramibacter alactolyticus ATCC 23263

Class: Carbohydrate metabolism. Proteins placed by automatic annotation (unreviewed entries).

Member: UDP-glucose 4-epimerase (EC 5.1.3.2). Genes: galE (HMP0721_0690, E6MFA7)
  UDP-alpha-D-glucose = UDP-alpha-D-galactose [RHEA:22168]
